Pathway: Carbon fixation pathways in prokaryotes - Methanopyrus kandleri
KEGG pathway mka00720
Organism: Methanopyrus kandleri (Prokaryotes > Archaea > Methanobacteriota > Methanopyrus)
The steps and any description are KEGG's general ones. This genome's genes are matched to them by orthology.
Class: Metabolism > Energy metabolism

Carbon fixation is an important pathway for autotrophs living in various environments. Plants and cyanobacteria fix CO2 as organic compounds using solar energy mainly by the reductive pentose phosphate cycle (also called Calvin cycle, Calvin-Benson cycle, or Calvin-Benson-Bassham cycle). There are, at least, five additional carbon fixation pathways known to exist in autotrophic bacteria and archaea, which differ in reducing compounds, energy source, and oxygen sensitivity of enzymes. (i) The reductive citric acid cycle (Arnon-Buchanan cycle) is found in microaerophiles and anaerobes, such as green sulfur bacteria. In one complete turn of this cycle, four molecules of CO2 are fixed by the enzymes that are sensitive to oxygen, resulting in the production of one molecule of oxaloacetate, which is itself an intermediate of the cycle. (ii) The reductive acetyl-CoA pathway (Wood-Ljungdahl pathway) is found in strictly anaerobic bacteria and archaea (Proteobacteria, Planctomycetes, Spirochaetes, and Euryarchaeota), some of which are methane-forming. A bifunctional enzyme, carbon monoxide dehydrogenase/acetyl-CoA synthase, catalyzes the reactions from CO2 to CO and from CO2 to a methyl group, and then to generate acetyl-CoA. (iii) The 3-hydroxypropionate bicycle is found in some green non-sulphur bacteria of the family Chloroflexaceae. In one complete turn of this bicycle, three molecules of bicarbonate are converted into one molecule of pyruvate. In addition, this bicycle provides the secondary benefit of useful intermediates for biosynthesis: acetyl-CoA, glyoxylate, and succinyl-CoA. (iv) The hydroxypropionate-hydroxybutyrate cycle is found in aerobic Crenarchaeota, Acidianus, Metallosphaera, and Sulfolobales. Some of the intermediates and the carboxylation reactions are the same as in the 3-hydroxypropionate bicycle. One complete turn of this cycle generates two molecules of acetyl-CoA, one of which is reutilized in the the cycle and the other is removed for cell material biosynthesis. (v) The dicarboxylate-hydroxybutyrate cycle was named after its intermediates: succinate (a kind of dicarboxylate) and hydroxybutyrate. This cycle has been found only in Ignicoccus hospitals, a strictly anaerobic hyperthermophilic archaea. Recent genome study suggests that this cycle may exist in Desulfurococcales (to which Ignicoccus belongs) and Thermoproteales (a taxon close to the origin of archaea). The first half of the cycle, from acetyl-CoA to succinate-CoA, corresponds to the reductive citric acid cycle and the latter half of the cycle, from succinate-CoA to two molecules of acetyl-CoA, corresponds to the hydroxypropionate-hydroxybutyrate cycle.

Dicarboxylate-hydroxybutyrate cycle (module M00374, partly present)
Step 1: Acetyl-CoA => Pyruvate. 2 Reduced ferredoxin + Acetyl-CoA + CO2 + 2 H+ <=> 2 Oxidized ferredoxin + Pyruvate + CoA (R01196, EC 1.2.7.1, 1.2.7.11). Catalysed by pyruvate ferredoxin oxidoreductase alpha subunit: porA_1 (MK0082); pyruvate ferredoxin oxidoreductase beta subunit: porB_1 (MK0083); pyruvate ferredoxin oxidoreductase delta subunit: porD (MK0081); pyruvate ferredoxin oxidoreductase gamma subunit: porG_1 (MK0080); 2-oxoglutarate/2-oxoacid ferredoxin oxidoreductase subunit alpha: porA_2 (MK0728); 2-oxoglutarate/2-oxoacid ferredoxin oxidoreductase subunit beta: porB_2 (MK0729).
Step 2: Pyruvate => Phosphoenolpyruvate. ATP + Pyruvate + H2O <=> AMP + Phosphoenolpyruvate + Orthophosphate (R00199, EC 2.7.9.2). Catalysed by pyruvate, water dikinase: ppsA (MK0252).
Step 3: Phosphoenolpyruvate => Oxaloacetate. Orthophosphate + Oxaloacetate <=> H2O + Phosphoenolpyruvate + CO2 (R00345, EC 4.1.1.31). Catalysed by phosphoenolpyruvate carboxylase: MK0190.
Step 4: Oxaloacetate => (S)-Malate. (S)-Malate + NAD+ <=> Oxaloacetate + NADH + H+ (R00342, EC 1.1.1.37). Catalysed by malate dehydrogenase: mdh (MK1069).
Step 5: (S)-Malate <=> Fumarate. (S)-Malate <=> Fumarate + H2O (R01082, EC 4.2.1.2). Catalysed by fumarate hydratase subunit alpha: ttdA (MK0085); fumarate hydratase subunit beta: fumA (MK0086).
Step 6: Fumarate <=> Succinate. Reaction R02164. No gene is listed for this step.
Step 7: Succinate => Succinyl-CoA. ATP + Succinate + CoA <=> ADP + Orthophosphate + Succinyl-CoA (R00405, EC 6.2.1.5). Catalysed by succinyl-CoA synthetase alpha subunit: sucD (MK0732); succinyl-CoA synthetase beta subunit: sucC (MK0731).
Step 8: Succinyl-CoA => Succinate semialdehyde. Reaction R09280. No gene is listed for this step.
Step 9: Succinate semialdehyde => 4-Hydroxybutanoic acid. Reaction R09281. No gene is listed for this step.
Step 10: 4-Hydroxybutanoic acid => 4-Hydroxybutyryl-CoA. Reaction R09279. No gene is listed for this step.
Step 11: 4-Hydroxybutyryl-CoA => Crotonoyl-CoA. Reaction R10782. No gene is listed for this step.
Step 12: Crotonoyl-CoA => (S)-3-Hydroxybutanoyl-CoA. Reaction R03026. No gene is listed for this step.
Step 13: (S)-3-Hydroxybutanoyl-CoA => Acetoacetyl-CoA. Reaction R01975. No gene is listed for this step.
Step 14: Acetoacetyl-CoA => Acetyl-CoA. 2 Acetyl-CoA <=> CoA + Acetoacetyl-CoA (R00238, EC 2.3.1.9). Catalysed by acetyl-CoA C-acetyltransferase: MK1378.

Incomplete reductive citrate cycle, acetyl-CoA => oxoglutarate (module M00620, partly present)
Step 1: Acetyl-CoA => Pyruvate. Reaction R01196 (porA_1, porB_1, porD, porG_1, porA_2, porB_2), as in step 1 of module M00374.
Step 2: Pyruvate => Oxaloacetate. Reaction R00344. No gene is listed for this step.
Step 3: Oxaloacetate => (S)-Malate. Reaction R00342 (mdh), as in step 4 of module M00374.
Step 4: (S)-Malate <=> Fumarate. Reaction R01082 (ttdA, fumA), as in step 5 of module M00374.
Step 5: Fumarate <=> Succinate. Fumarate + Coenzyme M + Coenzyme B <=> Succinate + Coenzyme M 7-mercaptoheptanoylthreonine-phosphate heterodisulfide (R10660, EC 1.3.4.1). Catalysed by fumarate reductase (CoM/CoB) subunit A: sdhA (MK0828); fumarate reductase (CoM/CoB) subunit B: frdB_glpC (MK0132).
Step 6: Succinate => Succinyl-CoA. Reaction R00405 (sucD, sucC), as in step 7 of module M00374.
Step 7: Succinyl-CoA => 2-Oxoglutarate. 2 Reduced ferredoxin + Succinyl-CoA + CO2 + 2 H+ <=> 2 Oxidized ferredoxin + 2-Oxoglutarate + CoA (R01197, EC 1.2.7.11, 1.2.7.3). Catalysed by 2-oxoglutarate/2-oxoacid ferredoxin oxidoreductase subunit alpha: porA_2; 2-oxoglutarate/2-oxoacid ferredoxin oxidoreductase subunit beta: porB_2; 2-oxoglutarate ferredoxin oxidoreductase subunit delta: MK0727; 2-oxoglutarate ferredoxin oxidoreductase subunit gamma: porG_2 (MK0730).

Further reactions
- CO2 => CO. CO + H2O + 2 Oxidized ferredoxin <=> CO2 + 2 Reduced ferredoxin + 2 H+ (R07157, EC 1.2.7.4). Catalysed by anaerobic carbon-monoxide dehydrogenase iron sulfur subunit: MK0084; anaerobic carbon-monoxide dehydrogenase catalytic subunit: MK0536.
- CO + 5-Methyltetrahydrofolate => Acetyl-CoA + Tetrahydrofolate. Tetrahydrofolate + Acetyl-CoA <=> 5-Methyltetrahydrofolate + CoA + CO (R10243, EC 2.1.1.258, 2.3.1.169). Catalysed by acetyl-CoA decarbonylase/synthase, CODH/ACS complex subunit delta: cdhD (MK0722); acetyl-CoA decarbonylase/synthase, CODH/ACS complex subunit gamma: cdhE (MK0723).
